# Aminobenzoate degradation - Acetobacter senegalensis
KEGG pathway asz00627
Organism: Acetobacter senegalensis (Prokaryotes > Bacteria > Alphaproteobacteria > Acetobacter)
Genes are placed on KEGG's reference pathway by orthology. The organism may not use every step.
Class: Metabolism > Xenobiotics biodegradation and metabolism

Reactions
  Vanillate => 3,4-Dihydroxybenzoate. Vanillate + Oxygen + NADH + H+ <=> 3,4-Dihydroxybenzoate + NAD+ + H2O + Formaldehyde (R05274, EC 1.14.13.82). Catalysed by vanillate monooxygenase ferredoxin subunit: vanB (ASN_2442).
  4-Hydroxyphenylglyoxylate => 4-Hydroxybenzaldehyde. 4-Hydroxyphenylglyoxylate <=> 4-Hydroxybenzaldehyde + CO2 (R02672, EC 4.1.1.7). Catalysed by benzoylformate decarboxylase: ASN_2042.
  alpha-Oxo-benzeneacetic acid => Benzaldehyde. alpha-Oxo-benzeneacetic acid <=> Benzaldehyde + CO2 (R01764, EC 4.1.1.7). Catalysed by benzoylformate decarboxylase: ASN_2042.
  Benzonitrile => Benzoate. Benzonitrile + 2 H2O <=> Benzoate + Ammonia (R05591, EC 3.5.5.1). Catalysed by nitrilase: nit (ASN_2364), nitA (ASN_3201).
  Benzamide => Benzoate. Benzamide + H2O <=> Benzoate + Ammonia (R05590, EC 3.5.1.4). Catalysed by amidase: gatA (ASN_2554).
